Tetrahydrofolate biosynthesis in Novosphingobium aerophilum

Class: Cofactor biosynthesis. Proteins placed by automatic annotation (unreviewed entries).

Sub-pathway: 5,6,7,8-tetrahydrofolate from 7,8-dihydrofolate
Step 1 of 1: dihydrofolate reductase (EC 1.5.1.3). Genes: H7F49_08775 (A0A7X1F7H8)
  (6S)-5,6,7,8-tetrahydrofolate + NADP(+) = 7,8-dihydrofolate + NADPH + H(+) [RHEA:15009]

Not placed at a step:
Other members. Genes: folK (H7F49_11600, A0A7X1F8J1)
